Biotin biosynthesis in Clostridium combesii

Class: Cofactor biosynthesis. Proteins placed by automatic annotation (unreviewed entries).

Sub-pathway: biotin from 7,8-diaminononanoate
Step 1 of 2: dethiobiotin synthase (EC 6.3.3.3). Genes: bioD (CS538_10000, A0A2G7HG22)
  (7R,8S)-7,8-diammoniononanoate + CO2 + ATP = (4R,5S)-dethiobiotin + ADP + phosphate + 3 H(+) [RHEA:15805]
  (7R,8S)-8-amino-7-(carboxyamino)nonanoate + ATP = (4R,5S)-dethiobiotin + ADP + phosphate + H(+) [RHEA:63684]
Step 2 of 2: biotin synthase (EC 2.8.1.6). Genes: bioB (CS538_09995, A0A2G7HG31)
  (4R,5S)-dethiobiotin + (sulfur carrier)-SH + 2 reduced [2Fe-2S]-[ferredoxin] + 2 S-adenosyl-L-methionine = (sulfur carrier)-H + biotin + 2 5'-deoxyadenosine + 2 L-methionine + 2 oxidized [2Fe-2S]-[ferredoxin] [RHEA:22060]
